Organism: Mus musculus
Source: Rat Genome Database Pathway Ontology annotations
Evidence codes: ISO sequence orthology

Genes annotated directly (3):
- Gphn (gephyrin): ISO PMID:14976213
- Glra1 (glycine receptor, alpha 1 subunit): ISO PMID:14749434
- Glrb (glycine receptor, beta subunit): ISO PMID:14749434

Pathway: Inhibitory synaptic transmission pathway
Synaptic transmission, or neurotransmission is the pathway of neuron-to-neuron signaling via the chemical synapse and mediated by neurotransmitters. Their effect can be excitatory or inhibitory and many neurotransmitters can exert either effect. The major inhibitory neurotransmitter is gamma-aminobutyric acid (GABA).
Identifier: PW:0000456
Parent terms: is a neuron-to-neuron signaling pathway via the chemical synapse
